Glycogen biosynthesis in Actinomyces ruminicola

Class: Glycan biosynthesis. Proteins placed by automatic annotation (unreviewed entries).

Member: glucose-1-phosphate adenylyltransferase (EC 2.7.7.27). Genes: glgC (SAMN05216355_11249, A0A1H0DW32)
  alpha-D-glucose 1-phosphate + ATP + H(+) = ADP-alpha-D-glucose + diphosphate [RHEA:12120]
Member: maltokinase (EC 2.7.1.175). Genes: SAMN05216355_11629 (A0A1H0EIT6)
  D-maltose + ATP = alpha-maltose 1-phosphate + ADP + H(+) [RHEA:31915]
Other members. Genes: glgB (SAMN05216355_11628, A0A1H0EIL4)
